Organism: Beta vulgaris subsp. vulgaris
Source: MapMan bin assignment (MapMan store resource 534)

Subgroup 2 (1):
bv2_031780_hasc

Subgroup 3 (8):
bv9_202820_gkun, bv3_051890_ajdr, bv8_185640_ejhe, bv5_115270_enxz, bv9_202810_tkzg, bv4_081190_jwtt, bv9_202830_skne, bv8_181330_qhoc

Subgroup 4 (1):
bv5_123230_poxt

Subgroup 5 (2):
bv1_008660_nndp, bv5_109130_moim

Subgroup 6 (2):
bv4_097100_oxei, bv5_121340_cuxq

Subgroup 7 (1):
bv5_106970_xzta

Subgroup 8 (2):
bv6_156070_styp, bv_008490_cjwm

Subgroup 9 (1):
bv5_117600_wegm

Subgroup 10 (2):
bv4_072140_wcty, bv5_120010_yjqq

MapMan bin: Chromatin organisation > post-translational histone modification > histone methylation > JmjC-domain histone demethylase activities
Identifier: 12.3.1.4
Parent bin: Chromatin organisation > post-translational histone modification > histone methylation
Child terms with annotated genes: Chromatin organisation > post-translational histone modification > histone methylation > JmjC-domain histone demethylase activities > histone demethylase (PKDM13) (1); Chromatin organisation > post-translational histone modification > histone methylation > JmjC-domain histone demethylase activities > histone demethylase (KDM3) (8); Chromatin organisation > post-translational histone modification > histone methylation > JmjC-domain histone demethylase activities > histone demethylase (KDM5) (1); Chromatin organisation > post-translational histone modification > histone methylation > JmjC-domain histone demethylase activities > histone demethylase (JMJD6) (2); Chromatin organisation > post-translational histone modification > histone methylation > JmjC-domain histone demethylase activities > histone demethylase (PKDM7) (2); Chromatin organisation > post-translational histone modification > histone methylation > JmjC-domain histone demethylase activities > histone demethylase (PKDM8) (1); Chromatin organisation > post-translational histone modification > histone methylation > JmjC-domain histone demethylase activities > histone demethylase (PKDM9) (2); Chromatin organisation > post-translational histone modification > histone methylation > JmjC-domain histone demethylase activities > histone demethylase (PKDM11) (1); Chromatin organisation > post-translational histone modification > histone methylation > JmjC-domain histone demethylase activities > histone demethylase (PKDM12) (2)
